# ZNF253
Organism: Homo sapiens
Evidence: text mining, prediction, high-throughput screens or automatic expansion of pathway diagrams; not curated as such by hand
Identifier: O75346
Protein name: Zinc finger protein 253

Text-mined or predicted regulation:
1. Transcription factors without a cited paper, each regulates transcription of ZNF253: FOS [PAZAR, DoRothEA confidence D]; NFYA, TAF1 [ENCODE-proximal]; NFYB [ENCODE-proximal, ReMap, DoRothEA confidence D]

Intercellular roles and location: intracellular